L-phenylalanine degradation in Aliidiomarina shirensis

Class: Amino-acid degradation. Proteins placed by automatic annotation (unreviewed entries).

Sub-pathway: acetoacetate and fumarate from L-phenylalanine
Step 1 of 6: phenylalanine 4-monooxygenase (EC 1.14.16.1). Genes: CWE13_01020 (A0A432WWX0)
  (6R)-L-erythro-5,6,7,8-tetrahydrobiopterin + L-phenylalanine + O2 = (4aS,6R)-4a-hydroxy-L-erythro-5,6,7,8-tetrahydrobiopterin + L-tyrosine [RHEA:20273]
